Minicystis-rosea (paromita98/RECONSTRUCTION-OF-GENOME-SCALE-METABOLIC-MODEL): tRNA charging
Organism: Minicystis rosea
20 reactions and 23 genes.

- ATP + L-Tyrosine + tRNA(Tyr) <-> H+ + AMP + PPi + L-Tyrosyl-tRNA(Tyr) in the cytosol. L-Tyrosine:tRNA(Tyr) ligase (AMP-forming) (EC 6.1.1.1), encoded by NZ_CP016211_1_10388586_10389701.
- ATP + L-Alanine + tRNA(Ala) <-> H+ + AMP + PPi + L-Alanyl-tRNA in the cytosol. L-Alanine:tRNA(Ala) ligase (AMP-forming) (EC 6.1.1.7), encoded by NZ_CP016211_1_3366596_3369304.
- ATP + L-Arginine + tRNA(Arg) <-> H+ + AMP + PPi + L-Arginyl-tRNA in the cytosol. L-Arginine:tRNA(Arg) ligase (AMP-forming) (EC 6.1.1.19), encoded by NZ_CP016211_1_14795395_14793740 or NZ_CP016211_1_3268930_3270669.
- ATP + L-Asparagine + tRNA(Asn) <-> H+ + AMP + PPi + Asn-tRNA(Asn) in the cytosol. L-Asparagine:tRNA(Asn) ligase (AMP-forming) (EC 6.1.1.22), encoded by NZ_CP016211_1_12080198_12081550.
- ATP + L-Cysteine + tRNA(Cys) <-> H+ + AMP + PPi + L-Cysteinyl-tRNA(Cys) in the cytosol. L-Cysteine:tRNA(Cys) ligase (AMP-forming) (EC 6.1.1.16), encoded by NZ_CP016211_1_4804356_4805684 or NZ_CP016211_1_9989442_9990965.
- ATP + L-Glutamine + tRNA(Gln) <-> H+ + AMP + PPi + Gln-tRNA(Gln) in the cytosol. L-Glutamine:tRNA(Gln) ligase (AMP-forming) (EC 6.1.1.18), encoded by NZ_CP016211_1_4669387_4671054.
- ATP + Glycine + tRNA(Gly) -> H+ + AMP + PPi + Glycyl-tRNA(Gly) in the cytosol. Glycine:tRNA(Gly) ligase (AMP-forming) (EC 6.1.1.14), encoded by NZ_CP016211_1_11408363_11406357 and NZ_CP016211_1_11518867_11519790.
- ATP + L-Histidine + tRNA(His) <-> H+ + AMP + PPi + L-Histidyl-tRNA(His) in the cytosol. L-Histidine:tRNA(His) ligase (AMP-forming) (EC 6.1.1.21), encoded by NZ_CP016211_1_4479823_4481064.
- ATP + L-Isoleucine + tRNA(Ile) -> H+ + AMP + PPi + L-Isoleucyl-tRNA(Ile) in the cytosol. L-Isoleucine:tRNA(Ile) ligase (AMP-forming) (EC 6.1.1.5), no gene assigned.
- ATP + L-Leucine + tRNA(Leu) <-> H+ + AMP + PPi + L-Leucyl-tRNA in the cytosol. L-Leucine:tRNA(Leu) ligase (AMP-forming) (EC 6.1.1.4), encoded by NZ_CP016211_1_11468297_11470843.
- ATP + L-Methionine + tRNA(Met) <-> H+ + AMP + PPi + L-Methionyl-tRNA in the cytosol. L-Methionine:tRNAMet ligase (AMP-forming) (EC 6.1.1.10), encoded by NZ_CP016211_1_4492226_4494229.
- ATP + L-Phenylalanine + tRNA(Phe) <-> H+ + AMP + PPi + L-Phenylalanyl-tRNA(Phe) in the cytosol. L-Phenylalanine:tRNA(Ala) ligase (AMP-forming) (EC 6.1.1.20), encoded by NZ_CP016211_1_13513730_13511235 and NZ_CP016211_1_9465468_9466472.
- ATP + L-Proline + tRNA(Pro) <-> 2 H+ + AMP + PPi + L-Prolyl-tRNA(Pro) in the cytosol. L-Proline:tRNA(Pro) ligase (AMP-forming) (EC 6.1.1.15), encoded by NZ_CP016211_1_3738876_3737350 or NZ_CP016211_1_6113025_6111496.
- ATP + L-Serine + tRNA(Ser) <-> 2 H+ + AMP + PPi + L-Seryl-tRNA(Ser) in the cytosol. L-Serine:tRNA(Ser) ligase (AMP-forming) (EC 6.1.1.11), encoded by NZ_CP016211_1_10198783_10197500.
- ATP + L-Threonine + tRNA(Thr) <-> 2 H+ + AMP + PPi + L-Threonyl-tRNA(Thr) in the cytosol. L-Threonine:tRNA(Thr) ligase (AMP-forming) (EC 6.1.1.3), encoded by NZ_CP016211_1_81559_83529.
- ATP + L-Tryptophan + tRNA(Trp) -> H+ + AMP + PPi + L-Tryptophanyl-tRNA(Trp) in the cytosol. L-Tryptophan -tRNA(Trp) ligase (AMP-forming) (EC 6.1.1.2), encoded by NZ_CP016211_1_2792431_2793327.
- ATP + L-Valine + tRNA(Val) <-> H+ + AMP + PPi + L-Valyl-tRNA(Val) in the cytosol. L-Valine:tRNAVal ligase (AMP-forming) (EC 6.1.1.9), encoded by NZ_CP016211_1_8120822_8118213.
- ATP + L-Aspartate + tRNA(Asp) <-> H+ + AMP + PPi + L-Aspartyl-tRNA(Asp) in the cytosol. L-Aspartate:tRNA(Asp) ligase (AMP-forming) (EC 6.1.1.23, 6.1.1.12), encoded by NZ_CP016211_1_11203877_11201994.
- ATP + L-Glutamate + tRNA-Glu -> H+ + AMP + PPi + L-Glutamyl-tRNA-Glu in the cytosol. L-Glutamate:tRNA(Glu) ligase (AMP-forming) (EC 6.1.1.17), encoded by NZ_CP016211_1_14952691_14954115.
- ATP + L-Lysine + tRNA(Lys) <-> H+ + AMP + PPi + L-Lysine-tRNA (Lys) in the cytosol. Lysyl-tRNA synthetase (EC 6.1.1.6), no gene assigned.

Genes: NZ_CP016211_1_10388586_10389701, NZ_CP016211_1_3366596_3369304, NZ_CP016211_1_14795395_14793740, NZ_CP016211_1_3268930_3270669, NZ_CP016211_1_12080198_12081550, NZ_CP016211_1_4804356_4805684, NZ_CP016211_1_9989442_9990965, NZ_CP016211_1_4669387_4671054, NZ_CP016211_1_11408363_11406357, NZ_CP016211_1_11518867_11519790, NZ_CP016211_1_4479823_4481064, NZ_CP016211_1_11468297_11470843, NZ_CP016211_1_4492226_4494229, NZ_CP016211_1_13513730_13511235, NZ_CP016211_1_9465468_9466472, NZ_CP016211_1_3738876_3737350, NZ_CP016211_1_6113025_6111496, NZ_CP016211_1_10198783_10197500, NZ_CP016211_1_81559_83529, NZ_CP016211_1_2792431_2793327, NZ_CP016211_1_8120822_8118213, NZ_CP016211_1_11203877_11201994, NZ_CP016211_1_14952691_14954115